Pathway: Intestinal immune network for IgA production - Zootoca vivipara (common lizard)
KEGG pathway zvi04672
Organism: Zootoca vivipara (common lizard) (Eukaryotes > Animals > Reptiles > Squamata)
The steps and any description are KEGG's general ones. This genome's genes are matched to them by orthology.
Class: Organismal Systems > Immune system

The intestine is the largest lymphoid tissue in the body. One striking feature of intestinal immunity is its ability to generate great amounts of noninflammatory immunoglobulin A (IgA) antibodies that serve as the first line of defense against microorganisms. The basic map of IgA production includes induction of mucosal B cells in the Peyer's patches, circulation through the bloodstream and homing to intestinal mucosa of IgA-commited plasma cells, and local antibody production for export across the intestinal membranes. Multiple cytokines, including TGF-{beta}, IL-10, IL-4, IL-5, and IL-6, are required to promote IgA class switching and terminal differentiation process of the B cells. Secreted IgA promotes immune exclusion by entrapping dietary antigens and microorganisms in the mucus and functions for neutralization of toxins and pathogenic microbes.

Interactions and regulation (reference wiring, genes placed by orthology):
- Key: -> activation, -| inhibition, => induced expression, =| repressed expression, --- binding, -+- dissociation, ..> indirect effect, -/- lost interaction, ... state change.
- CD80 -> CD28 (binding/association)
- 118078627 [MHC2] group (118078627 [MHC2], 118080259 [MHC2], 118081366 [MHC2], 118081368 [MHC2], 118081369 [MHC2], 118081372 [MHC2], 118081394 [MHC2]) -> 118095717 [TRAV] (binding/association)
- TNFSF13 -> TNFRSF13B (binding/association)
- TNFSF13B -> TNFRSF13B; TNFRSF13C (binding/association)
- MADCAM1 --- ITGA4/ITGB7
- CXCL12 --- CXCR4
- CD40LG -> CD40 (binding/association)
- ICOSLG -> 118093858 [ICOS] (binding/association)
- IL15 --- IL15RA

Genes:
- CD40 (118089489): tumor necrosis factor receptor superfamily member 5 isoform X1 [K03160]
- CD40LG (118083815): CD40 ligand [K03161]
- CCR10 (118094562): C-C chemokine receptor type 10 [K04185]
- CXCR4 (118092519): C-X-C chemokine receptor type 4 [K04189]
- MAP3K14 (118094799): mitogen-activated protein kinase kinase kinase 14 isoform X1 [K04466; EC 2.7.11.25]
- IL15RA (118091031): uncharacterized protein LOC118091031 isoform X1 [K05074]
- TNFRSF13B (118093190): tumor necrosis factor receptor superfamily member 13B [K05150]
- TNFRSF13C (118091248): tumor necrosis factor receptor superfamily member 13C isoform X1 [K05151]
- IL6 (118092352): interleukin-6 [K05405]
- CD80 (118085654): T-lymphocyte activation antigen CD80 [K05412]
- IL15 (118084331): interleukin 15 [K05433]
- IL10 (118088579): interleukin-10 [K05443]
- TNFSF13 (118095122): tumor necrosis factor ligand superfamily member 13 [K05475]
- TNFSF13B (118097352): tumor necrosis factor ligand superfamily member 13B isoform X1 [K05476]
- CD28 (118093726): T-cell-specific surface glycoprotein CD28 [K06470]
- ITGA4 (118093906): integrin alpha-4 isoform X1 [K06483]
- ITGB7 (118076723): integrin beta-7 isoform X1 [K06590]
- ICOSLG (118084792): ICOS ligand isoform X1 [K06710]
- 118093858: uncharacterized protein LOC118093858 [K06713]
- 118078627: HLA class II histocompatibility antigen, DR alpha chain-like [K06752]
- 118080259: mamu class II histocompatibility antigen, DR alpha chain-like [K06752]
- 118081366: class II histocompatibility antigen, M beta 1 chain isoform X1 [K06752]
- 118081368: H-2 class II histocompatibility antigen, E-S beta chain-like [K06752]
- 118081369: H-2 class II histocompatibility antigen, E-S beta chain-like isoform X1 [K06752]
- 118081372: class II histocompatibility antigen, M alpha chain isoform X1 [K06752]
- 118081394: mamu class II histocompatibility antigen, DR alpha chain-like isoform X1 [K06752]
- MADCAM1 (118087154): mucosal vascular addressin cell adhesion molecule 1 [K06779]
- CXCL12 (118096423): stromal cell-derived factor 1 [K10031]
- 118095717: T cell receptor alpha chain V region [K10784]
- AICDA (118097951): single-stranded DNA cytosine deaminase isoform X1 [K10989; EC 3.5.4.38]
- 118088517: polymeric immunoglobulin receptor-like [K13073]
- PIGR (118088919): polymeric immunoglobulin receptor [K13073]
- TGFB1 (118086683): transforming growth factor beta-1 proprotein [K13375]
